Organism: Brevundimonas vancanneytii. Proteins placed by automatic annotation (unreviewed entries).

Other members. Genes: arnA (NCTC9239_01326, A0A4P1K0X8)

Pathway: UDP-alpha-D-xylose biosynthesis (nucleotide-sugar biosynthesis) in Brevundimonas vancanneytii.
